Cell wall organisation > callose > regulatory beta-1,3 glucanase (BG_ppap)
Lupinus albus, MapMan bin assignment (PLAZA 5.0)

Identifier: 21.7.3
Parent bin: Cell wall organisation > callose

Genes assigned to this bin (1):
- Lalb_Chr21g0311521
